Organism: [Torrubiella] hemipterigena. Proteins placed by automatic annotation (unreviewed entries).

Sub-pathway: CTP from cytidine
Step 1 of 3: uridine/cytidine kinase (EC 2.7.1.48). Genes: VHEMI10374 (A0A0A1TT63)
  cytidine + ATP = CMP + ADP + H(+) [RHEA:24674]
  uridine + ATP = UMP + ADP + H(+) [RHEA:16825]

Pathway: CTP biosynthesis via salvage pathway (pyrimidine metabolism) in [Torrubiella] hemipterigena.
